UMP biosynthesis via salvage pathway in Streptomonospora litoralis

Class: Pyrimidine metabolism. Proteins placed by automatic annotation (unreviewed entries).

Sub-pathway: UMP from uracil
Step 1 of 1: uracil phosphoribosyltransferase (EC 2.4.2.9). Genes: upp (EKD16_24815, A0A4P6QB02)
  UMP + diphosphate = 5-phospho-alpha-D-ribose 1-diphosphate + uracil [RHEA:13017]
